A KEGG organism pathway
Organism: Rhodophyticola sp. CCM32 (Prokaryotes > Bacteria > Alphaproteobacteria > Rhodophyticola)
The steps and any description are KEGG's general ones. This genome's genes are matched to them by orthology.

## Reactions
- 5-Carboxy-2-pentenoyl-CoA => (3S)-3-Hydroxyadipyl-CoA. 5-Carboxy-2-pentenoyl-CoA + H2O <=> (3S)-3-Hydroxyadipyl-CoA (R06942, EC 4.2.1.17). Catalysed by 3-hydroxyacyl-CoA dehydrogenase / enoyl-CoA hydratase / 3-hydroxybutyryl-CoA epimerase: E2K80_12890.
- (3S)-3-Hydroxyadipyl-CoA => 3-Oxoadipyl-CoA. (3S)-3-Hydroxyadipyl-CoA + NAD+ <=> 3-Oxoadipyl-CoA + NADH + H+ (R06941, EC 1.1.1.35). Catalysed by 3-hydroxyacyl-CoA dehydrogenase / enoyl-CoA hydratase / 3-hydroxybutyryl-CoA epimerase: E2K80_12890.
- Cyclohexyl isocyanide => N-Cyclohexylformamide. N-Cyclohexylformamide <=> Cyclohexyl isocyanide + H2O (R05771, EC 4.2.1.103). Catalysed by cyclohexyl-isocyanide hydratase: E2K80_00410.

Name of this pathway: Caprolactam degradation - Rhodophyticola sp. CCM32
KEGG pathway boo00930
Class: Metabolism > Xenobiotics biodegradation and metabolism
